Organism: Acinetobacter wuhouensis. Proteins placed by automatic annotation (unreviewed entries).

Sub-pathway: alpha-ribazole from 5,6-dimethylbenzimidazole
Step 1 of 2: nicotinate-nucleotide--dimethylbenzimidazole phosphoribosyltransferase (EC 2.4.2.21). Genes: cobT (EXU28_04085, A0A4Q7AQR5)
  5,6-dimethylbenzimidazole + nicotinate beta-D-ribonucleotide = alpha-ribazole 5'-phosphate + nicotinate + H(+) [RHEA:11196]

Pathway: alpha-ribazole biosynthesis (nucleoside biosynthesis) in Acinetobacter wuhouensis.
